RNA processing > pre-mRNA splicing > U2-type-intron-specific major spliceosome > U5 small nuclear ribonucleoprotein particle (snRNP) > protein factor (snRNP40/U5-40kDa)
Phyllostachys edulis, MapMan bin assignment (PLAZA 5.0)

Identifier: 16.2.1.4.3
Parent bin: RNA processing > pre-mRNA splicing > U2-type-intron-specific major spliceosome > U5 small nuclear ribonucleoprotein particle (snRNP)

Genes assigned to this bin (2):
- PH02Gene22491
- PH02Gene42178
